A KEGG organism pathway
Organism: Acidovorax carolinensis NA2 (Prokaryotes > Bacteria > Betaproteobacteria > Acidovorax)
Derived from the reference map by orthology, which does not show that the pathway is active here.

Reaction sequence 1:
(1) GTP => 2,5-Diamino-6-(5-phospho-D-ribosylamino)pyrimidin-4(3H)-one. GTP + 4 H2O <=> Formate + 2,5-Diamino-6-(5-phospho-D-ribosylamino)pyrimidin-4(3H)-one + 2 Orthophosphate (R00425, EC 3.5.4.25). Catalysed by 3,4-dihydroxy 2-butanone 4-phosphate synthase / GTP cyclohydrolase II: CBP33_06380.
(2) 2,5-Diamino-6-(5-phospho-D-ribosylamino)pyrimidin-4(3H)-one => 5-Amino-6-(5'-phosphoribosylamino)uracil. 2,5-Diamino-6-(5-phospho-D-ribosylamino)pyrimidin-4(3H)-one + H2O <=> 5-Amino-6-(5'-phosphoribosylamino)uracil + Ammonia (R03459, EC 3.5.4.26). Catalysed by diaminohydroxyphosphoribosylaminopyrimidine deaminase / 5-amino-6-(5-phosphoribosylamino)uracil reductase: CBP33_13465.
(3) 5-Amino-6-(5'-phosphoribosylamino)uracil => 5-Amino-6-(5'-phospho-D-ribitylamino)uracil. 5-Amino-6-(5'-phospho-D-ribitylamino)uracil + NADP+ <=> 5-Amino-6-(5'-phosphoribosylamino)uracil + NADPH + H+ (R03458, EC 1.1.1.193). Catalysed by diaminohydroxyphosphoribosylaminopyrimidine deaminase / 5-amino-6-(5-phosphoribosylamino)uracil reductase: CBP33_13465.
(4) 5-Amino-6-(5'-phospho-D-ribitylamino)uracil => 5-Amino-6-(1-D-ribitylamino)uracil. 5-Amino-6-(5'-phospho-D-ribitylamino)uracil + H2O <=> 5-Amino-6-(1-D-ribitylamino)uracil + Orthophosphate (R07280, EC 3.1.3.104). Catalysed by FMN hydrolase / 5-amino-6-(5-phospho-D-ribitylamino)uracil phosphatase: CBP33_06810.
(5) New starting compound: D-Ribulose 5-phosphate => L-3,4-Dihydroxybutan-2-one 4-phosphate. D-Ribulose 5-phosphate <=> L-3,4-Dihydroxybutan-2-one 4-phosphate + Formate (R07281, EC 4.1.99.12). Catalysed by 3,4-dihydroxy 2-butanone 4-phosphate synthase / GTP cyclohydrolase II: CBP33_06380.
(6) 5-Amino-6-(1-D-ribitylamino)uracil + L-3,4-Dihydroxybutan-2-one 4-phosphate => 6,7-Dimethyl-8-(D-ribityl)lumazine. 5-Amino-6-(1-D-ribitylamino)uracil + L-3,4-Dihydroxybutan-2-one 4-phosphate <=> 6,7-Dimethyl-8-(D-ribityl)lumazine + 2 H2O + Orthophosphate (R04457, EC 2.5.1.78). Catalysed by 6,7-dimethyl-8-ribityllumazine synthase: CBP33_06375.
(7) 6,7-Dimethyl-8-(D-ribityl)lumazine => Riboflavin. 2 6,7-Dimethyl-8-(D-ribityl)lumazine <=> Riboflavin + 5-Amino-6-(1-D-ribitylamino)uracil (R00066, EC 2.5.1.9). Catalysed by riboflavin synthase: CBP33_18125.
(8) Riboflavin => FMN. ATP + Riboflavin <=> ADP + FMN (R00549, EC 2.7.1.26). Catalysed by riboflavin kinase / FMN adenylyltransferase: CBP33_14360.
(9) FMN => FAD. ATP + FMN <=> Diphosphate + FAD (R00161, EC 2.7.7.2). Catalysed by riboflavin kinase / FMN adenylyltransferase: CBP33_14360.

Further reactions:
FMN => Riboflavin. FMN + H2O <=> Riboflavin + Orthophosphate (R00548, EC 3.1.3.102). Catalysed by FMN hydrolase / 5-amino-6-(5-phospho-D-ribitylamino)uracil phosphatase: CBP33_06810.
Reduced FMN => Dimethylbenzimidazole. Reduced FMN + Oxygen <=> Dimethylbenzimidazole + D-Erythrose 4-phosphate + H2O (R09083, EC 1.13.11.79). Catalysed by 5,6-dimethylbenzimidazole synthase: CBP33_07740, CBP33_18820.
Dimethylallyl phosphate + Reduced FMN => Prenylated FMNH2. Dimethylallyl phosphate + Reduced FMN <=> Prenylated FMNH2 + Orthophosphate (R11225, EC 2.5.1.129). Catalysed by flavin prenyltransferase: CBP33_18470.
FMN => Reduced FMN. Reduced FMN + NADP+ <=> FMN + NADPH + H+ (R05706, EC 1.5.1.38). Catalysed by FMN reductase: CBP33_09045, CBP33_18930.

The pathway described above: Riboflavin metabolism - Acidovorax carolinensis NA2
KEGG pathway acid00740
Class: Metabolism > Metabolism of cofactors and vitamins

Modules complete in this genome:
Riboflavin biosynthesis, plants and bacteria, GTP => riboflavin/FMN/FAD (M00125)
